A KEGG organism pathway
Organism: Mus pahari (shrew mouse) (Eukaryotes > Animals > Mammals > Rodents)
Derived from the reference map by orthology, which does not show that the pathway is active here.

[Interactions and regulation (reference wiring, genes placed by orthology)]
- Ptpn1/Ptpn11/Ptprf inhibits Insr.
- Ptpn1/Ptpn11/Ptprf inhibits Irs1 by dephosphorylation.
- Insr activates Irs1 by phosphorylation.
- Irs1 activates Pik3ca group (Pik3ca, Pik3cd, Pik3cb, Pik3r3, Pik3r1, Pik3r2).
- Pik3ca group activates Prkcz.
- 110326410 [INS]/110333420 [INS] indirectly activates Rps6ka6 group (Rps6ka6, Rps6ka3, Rps6ka1, 110337879 [RPS6KA]).
- 110326410 [INS]/110333420 [INS] activates Insr.
- Rps6ka6 group activates Ppp1cc group (Ppp1cc, Ppp1ca, Ppp1cb, Ppp1r3a, Ppp1r3d, Ppp1r3e, Ppp1r3c, Ppp1r3b) by phosphorylation.
- Ppp1cc group activates Gys2/Gys1 by dephosphorylation.
- Gys2/Gys1 activates Starch.
- Prkcb inhibits Insr by phosphorylation.
- Mtor activates Rps6kb2/Rps6kb1 by phosphorylation.
- Rps6kb2/Rps6kb1 inhibits Irs1 by phosphorylation.
- Gsk3b inhibits Gys2/Gys1 by phosphorylation.
- Trib3 inhibits Akt2/Akt3/Akt1.
- Prkaa2 group (Prkaa2, Prkaa1, Prkab1, Prkab2, Prkag2, Prkag3, Prkag1) inhibits Acacb by phosphorylation.
- Malonyl-CoA inhibits Cpt1b.
- N-Acylsphingosine activates Prkcq/Prkcb/Prkcd and Ptpa.
- Prkcq/Prkcb/Prkcd inhibits Irs1 by phosphorylation.
- Ptpa inhibits Akt2/Akt3/Akt1 by dephosphorylation.
- 110326410 [INS]/110333420 [INS] indirectly activates Nr1h3/Nr1h2 and Srebf1.
- Insr activates Irs2 by phosphorylation.
- Irs1 activates Pik3ca group.
- Irs2 activates Pik3ca group.
- Nr1h3/Nr1h2 indirectly activates Srebf1.
- Srebf1 induces expression of Acacb.
- Ppp1cc group indirectly inhibits Pygm/Pygb/Pygl by dephosphorylation.
- Pygm/Pygb/Pygl indirectly activates D-Glucose.
- D-Fructose acts indirectly on Ppargc1b.
- D-Fructose indirectly activates Mlxip/Mlxipl/Mlx.
- Ppargc1b activates Srebf1 and Mlxip/Mlxipl/Mlx.
- Mlxip/Mlxipl/Mlx induces expression of Acacb.
- D-Glucose acts indirectly on Ptpa.
- Ptpa activates Mlxip/Mlxipl/Mlx by dephosphorylation.
- Ppargc1a activates Ppara.
- Ppara activates Trib3.
- Foxo1 induces expression of Pck1/Pck2 and G6pc2/G6pc3/G6pc1.
- G6pc2/G6pc3/G6pc1 indirectly activates D-Glucose.
- Pck1/Pck2 indirectly activates D-Glucose.
- Malonyl-CoA inhibits Cpt1a.
- Diacylglycerol activates Prkce and Ikbkb.
- Prkce activates Mapk8/Mapk10/Mapk9.
- Prkce inhibits Insr by phosphorylation.
- Mapk8/Mapk10/Mapk9 inhibits Irs2 by phosphorylation.
- Insr activates Ogt by phosphorylation.
- Irs1 activates Pik3ca group by phosphorylation.
- Pik3ca group activates Phosphatidylinositol-3,4,5-trisphosphate.
- Phosphatidylinositol-3,4,5-trisphosphate activates Pdpk1.
- Pdpk1 activates Akt2/Akt3/Akt1 by phosphorylation.
- Akt2/Akt3/Akt1 activates Nos3 by phosphorylation.
- Akt2/Akt3/Akt1 inhibits Gsk3b and Foxo1 by phosphorylation.
- Nos3 activates Nitric oxide.
- Gys2/Gys1 glycosylates Ogt.
- Gys2/Gys1 activates (Gal)3 (GlcNAc)4 (Man)3.
- Ogt inhibits Irs1, Pik3ca group, Pdpk1 and Akt2/Akt3/Akt1 by glycosylation.
- Ogt glycosylates Nos3, Gsk3b, Nr1h3/Nr1h2 and Mlxip/Mlxipl/Mlx.
- Pten inhibits Phosphatidylinositol-3,4,5-trisphosphate by dephosphorylation.
- Oga indirectly inhibits Ogt.
- Il6 indirectly activates Stat3.
- Stat3 induces expression of Socs3.
- Socs3 indirectly inhibits Irs1.
- Nitric oxide inhibits Irs1.
- Tnf activates Tnfrsf1a.
- Tnfrsf1a indirectly activates Mapk8/Mapk10/Mapk9 and Ikbkb.
- Ikbkb phosphorylates Nfkbia.
- Ikbkb inhibits Irs1 by phosphorylation.
- Nfkbia dissociates from Nfkb1/Rela.
- Nfkb1/Rela indirectly activates Nos3.
- Nfkb1/Rela induces expression of Il6 and Tnf.
- Nos3 indirectly activates Nitric oxide.
- Mapk8/Mapk10/Mapk9 inhibits Irs1 by phosphorylation.
- Socs3 acts indirectly on Srebf1.
- Socs3 inhibits Irs1 and Irs2.
- Srebf1 indirectly inhibits Irs2.
- Ikbkb inhibits Irs2 by phosphorylation.
- Ogt glycosylates Crtc2 and Foxo1.
- Crtc2 activates Creb1 group (Creb1, Creb3l2, Creb3l1, Creb3l4, Creb3l3, Creb3, Creb5).
- Creb1 group indirectly activates Ppargc1a.
- Ppargc1a activates Ogt.

[Genes]
- Pygm (110316710): glycogen phosphorylase, muscle form isoform X1 [K00688; EC 2.4.1.1]
- Pygb (110317682): glycogen phosphorylase, brain form isoform X1 [K00688; EC 2.4.1.1]
- Pygl (110324962): glycogen phosphorylase, liver form isoform X1 [K00688; EC 2.4.1.1]
- Gys2 (110316545): glycogen [starch] synthase, liver [K00693; EC 2.4.1.11]
- Gys1 (110332445): glycogen [starch] synthase, muscle isoform X1 [K00693; EC 2.4.1.11]
- Gfpt1 (110316859): glutamine--fructose-6-phosphate aminotransferase [isomerizing] 1 [K00820; EC 2.6.1.16]
- Gfpt2 (110331440): glutamine--fructose-6-phosphate aminotransferase [isomerizing] 2 [K00820; EC 2.6.1.16]
- Pik3ca (110319750): phosphatidylinositol 4,5-bisphosphate 3-kinase catalytic subunit alpha isoform isoform X1 [K00922; EC 2.7.1.153]
- Pik3cd (110323448): phosphatidylinositol 4,5-bisphosphate 3-kinase catalytic subunit delta isoform isoform X1 [K00922; EC 2.7.1.153]
- Pik3cb (110327251): phosphatidylinositol 4,5-bisphosphate 3-kinase catalytic subunit beta isoform isoform X1 [K00922; EC 2.7.1.153]
- G6pc2 (110319257): glucose-6-phosphatase 2 isoform X1 [K01084; EC 3.1.3.9]
- G6pc3 (110332154): glucose-6-phosphatase 3 [K01084; EC 3.1.3.9]
- G6pc1 (110332429): glucose-6-phosphatase [K01084; EC 3.1.3.9]
- Pten (110312812): phosphatidylinositol 3,4,5-trisphosphate 3-phosphatase and dual-specificity protein phosphatase PTEN [K01110; EC 3.1.3.16, 3.1.3.48, 3.1.3.67]
- Pck1 (110319307): phosphoenolpyruvate carboxykinase, cytosolic [GTP] [K01596; EC 4.1.1.32]
- Pck2 (110325228): phosphoenolpyruvate carboxykinase [GTP], mitochondrial isoform X1 [K01596; EC 4.1.1.32]
- Acacb (110312771): acetyl-CoA carboxylase 2 [K01946; EC 6.4.1.2, 6.3.4.14, 2.1.3.15]
- Nfkb1 (110319789): nuclear factor NF-kappa-B p105 subunit isoform X1 [K02580]
- Pik3r3 (110322865): phosphatidylinositol 3-kinase regulatory subunit gamma isoform X1 [K02649]
- Pik3r1 (110328811): phosphatidylinositol 3-kinase regulatory subunit alpha isoform X1 [K02649]
- Pik3r2 (110336420): phosphatidylinositol 3-kinase regulatory subunit beta [K02649]
- Gsk3b (110329614): glycogen synthase kinase-3 beta isoform X1 [K03083; EC 2.7.11.26]
- Tnf (110335791): tumor necrosis factor isoform X1 [K03156]
- Tnfrsf1a (110316225): tumor necrosis factor receptor superfamily member 1A [K03158]
- Rps6ka6 (110313419): ribosomal protein S6 kinase alpha-6 isoform X1 [K04373; EC 2.7.11.1]
- Rps6ka3 (110313426): ribosomal protein S6 kinase alpha-3 [K04373; EC 2.7.11.1]
- Rps6ka1 (110323590): ribosomal protein S6 kinase alpha-1 isoform X1 [K04373; EC 2.7.11.1]
- 110337879: ribosomal protein S6 kinase alpha-2 [K04373; EC 2.7.11.1]
- Mapk8 (110325466): mitogen-activated protein kinase 8 isoform X1 [K04440; EC 2.7.11.24]
- Mapk10 (110330449): mitogen-activated protein kinase 10 isoform X1 [K04440; EC 2.7.11.24]
- Mapk9 (110332652): mitogen-activated protein kinase 9 isoform X1 [K04440; EC 2.7.11.24]
- Akt2 (110317258): RAC-beta serine/threonine-protein kinase isoform X1 [K04456; EC 2.7.11.1]
- Akt3 (110322284): RAC-gamma serine/threonine-protein kinase [K04456; EC 2.7.11.1]
- Akt1 (110324386): RAC-alpha serine/threonine-protein kinase isoform X1 [K04456; EC 2.7.11.1]
- 110326410: insulin-2 [K04526]
- 110333420: insulin-1 [K04526]
- Insr (110336317): insulin receptor isoform X1 [K04527; EC 2.7.10.1]
- Rps6kb2 (110315992): ribosomal protein S6 kinase beta-2 [K04688; EC 2.7.11.1]
- Rps6kb1 (110331448): ribosomal protein S6 kinase beta-1 isoform X1 [K04688; EC 2.7.11.1]
- Stat3 (110332765): signal transducer and activator of transcription 3 isoform X1 [K04692]
- Socs3 (110332146): suppressor of cytokine signaling 3 [K04696]
- Nfkbia (110324484): NF-kappa-B inhibitor alpha [K04734]
- Rela (110317041): transcription factor p65 [K04735]
- Il6 (110317140): interleukin-6 [K05405]
- Ptprf (110322814): receptor-type tyrosine-protein phosphatase F isoform X1 [K05695; EC 3.1.3.48]
- Ptpn1 (110317689): tyrosine-protein phosphatase non-receptor type 1 isoform X1 [K05696; EC 3.1.3.48]
- Creb1 (110322391): cyclic AMP-responsive element-binding protein 1 isoform X1 [K05870]
- Prkcd (110326026): protein kinase C delta type isoform X1 [K06068; EC 2.7.11.13]
- Cd36 (110316652): platelet glycoprotein 4 isoform X1 [K06259]
- Ppp1cc (110312794): serine/threonine-protein phosphatase PP1-gamma catalytic subunit [K06269; EC 3.1.3.16]
- Ppp1ca (110317198): serine/threonine-protein phosphatase PP1-alpha catalytic subunit isoform X1 [K06269; EC 3.1.3.16]
- Ppp1cb (110324329): serine/threonine-protein phosphatase PP1-beta catalytic subunit [K06269; EC 3.1.3.16]
- Pdpk1 (110337888): 3-phosphoinositide-dependent protein kinase 1 isoform X1 [K06276; EC 2.7.11.1]
- Irs2 (110336729): insulin receptor substrate 2 [K07187]
- Ppp1r3a (110317194): protein phosphatase 1 regulatory subunit 3A isoform X1 [K07189]
- Ppp1r3d (110319256): protein phosphatase 1 regulatory subunit 3D [K07189]
- Ppp1r3e (110325780): protein phosphatase 1 regulatory subunit 3E [K07189]
- Ppp1r3c (110332314): protein phosphatase 1 regulatory subunit 3C [K07189]
- Ppp1r3b (110336656): protein phosphatase 1 regulatory subunit 3B [K07189]
- Slc2a4 (110331375): solute carrier family 2, facilitated glucose transporter member 4 isoform X1 [K07191]
- Srebf1 (110331726): sterol regulatory element-binding protein 1 isoform X1 [K07197]
- Prkaa2 (110323060): 5'-AMP-activated protein kinase catalytic subunit alpha-2 isoform X1 [K07198; EC 2.7.11.31]
- Prkaa1 (110328784): 5'-AMP-activated protein kinase catalytic subunit alpha-1 isoform X1 [K07198; EC 2.7.11.31]
- Prkab1 (110312867): 5'-AMP-activated protein kinase subunit beta-1 [K07199]
- Prkab2 (110320445): 5'-AMP-activated protein kinase subunit beta-2 [K07199]
- Prkag2 (110315523): 5'-AMP-activated protein kinase subunit gamma-2 isoform X1 [K07200]
- Prkag3 (110322106): 5'-AMP-activated protein kinase subunit gamma-3 isoform X1 [K07200]
- Prkag1 (110334696): 5'-AMP-activated protein kinase subunit gamma-1 isoform X1 [K07200]
- Foxo1 (110319907): forkhead box protein O1 [K07201]
- Ppargc1a (110330452): peroxisome proliferator-activated receptor gamma coactivator 1-alpha [K07202]
- Mtor (110323363): serine/threonine-protein kinase mTOR [K07203; EC 2.7.11.1]
- Ikbkb (110336182): inhibitor of nuclear factor kappa-B kinase subunit beta isoform X1 [K07209; EC 2.7.11.10]
- Ptpn11 (110339175): tyrosine-protein phosphatase non-receptor type 11 [K07293; EC 3.1.3.48]
- Ppara (110334863): peroxisome proliferator-activated receptor alpha isoform X1 [K07294]
- Slc2a1 (110323020): solute carrier family 2, facilitated glucose transporter member 1 isoform X1 [K07299]
- Slc2a2 (110320473): solute carrier family 2, facilitated glucose transporter member 2 [K07593]
- Nr1h2 (110319081): oxysterols receptor LXR-beta isoform X1 [K08535]
- Nr1h3 (110319594): oxysterols receptor LXR-alpha isoform X1 [K08536]
- Slc27a4 (110317721): long-chain fatty acid transport protein 4 [K08745; EC 6.2.1.-]
- Slc27a1 (110336559): long-chain fatty acid transport protein 1 isoform X1 [K08745; EC 6.2.1.-]
- Slc27a2 (110318720): very long-chain acyl-CoA synthetase isoform X1 [K08746; EC 6.2.1.-, 6.2.1.3]
- Slc27a5 (110336881): bile acyl-CoA synthetase [K08748; EC 6.2.1.7]
- Slc27a6 (110333356): long-chain fatty acid transport protein 6 [K08749]
- Cpt1a (110338994): carnitine O-palmitoyltransferase 1, liver isoform [K08765; EC 2.3.1.21]
- Slc27a3 (110320044): long-chain fatty acid transport protein 3 [K08772; EC 6.2.1.-]
- Creb5 (110315994): cyclic AMP-responsive element-binding protein 5 isoform X1 [K09047]
- Creb3l2 (110316152): cyclic AMP-responsive element-binding protein 3-like protein 2 [K09048]
- Creb3l1 (110318364): cyclic AMP-responsive element-binding protein 3-like protein 1 [K09048]
- Creb3l4 (110320678): cyclic AMP-responsive element-binding protein 3-like protein 4 isoform X1 [K09048]
- Creb3l3 (110326077): cyclic AMP-responsive element-binding protein 3-like protein 3 [K09048]
- Creb3 (110338975): cyclic AMP-responsive element-binding protein 3 [K09048]
- Mlxip (110312766): MAX-like protein X [K09113]
- Mlxipl (110312977): MAX-like protein X [K09113]
- Mlx (110331262): MAX-like protein X [K09113]
- Ogt (110313595): UDP-N-acetylglucosamine--peptide N-acetylglucosaminyltransferase 110 kDa subunit isoform X1 [K09667; EC 2.4.1.255]
- Agt (110337308): angiotensinogen [K09821]
- Nos3 (110315110): nitric oxide synthase, endothelial isoform X1 [K13242; EC 1.14.13.39]
- Oga (110313432): protein O-GlcNAcase [K15719; EC 3.2.1.169, 2.3.1.48]
- Irs1 (110321270): insulin receptor substrate 1 [K16172]
- Crtc2 (110320038): CREB-regulated transcription coactivator 2 [K16333]
- Ptpa (110317515): serine/threonine-protein phosphatase 2A activator [K17605]
- Tbc1d4 (110325249): TBC1 domain family member 4 isoform X1 [K17902]
- Ppargc1b (110333350): peroxisome proliferator-activated receptor gamma coactivator 1-beta [K17962]
- Prkce (110336160): protein kinase [K18050; EC 2.7.11.13]
- Prkcq (110333780): protein kinase [K18052; EC 2.7.11.13]
- Prkcz (110322937): protein kinase [K18952; EC 2.7.11.13]
- Trib3 (110318783): tribbles homolog 3 [K19518]
- Cpt1b (110334540): carnitine O-palmitoyltransferase 1, muscle isoform [K19523; EC 2.3.1.21]
- Prkcb (110320075): protein kinase [K19662; EC 2.7.11.13]

This pathway is Insulin resistance - Mus pahari (shrew mouse).
KEGG pathway mpah04931
Class: Human Diseases > Endocrine and metabolic disease
